Organism: Allium sativum
Source: MapMan bin assignment (PLAZA 5.0)

Integrin-like protein (7):
Asa1G04636, Asa1G04635, Asa5G02365, Asa0G05186, Asa6G07195, Asa5G02364, Asa4G02312

Microtubule - linkage regulator (1):
Asa1G02086

MapMan bin: Cytoskeleton organisation > cytoskeleton-plasma membrane-cell wall interface
Identifier: 20.6
Parent bin: Cytoskeleton organisation
Child terms with annotated genes: Cytoskeleton organisation > cytoskeleton-plasma membrane-cell wall interface > integrin-like protein (AT14a) (7); Cytoskeleton organisation > cytoskeleton-plasma membrane-cell wall interface > microtubule - plasma membrane linkage regulator (IQD13) (1)
